1,4-dihydroxy-2-naphthoate biosynthesis in Halosimplex rubrum

Class: Quinol/quinone metabolism. Proteins placed by automatic annotation (unreviewed entries).

Sub-pathway: 1,4-dihydroxy-2-naphthoate from chorismate
Step 2 of 7: 2-succinyl-5-enolpyruvyl-6-hydroxy-3-cyclohexene-1-carboxylic-acid synthase (EC 2.2.1.9). Genes: menD (HZS55_16040, A0A7D5P1S3)
  isochorismate + 2-oxoglutarate + H(+) = 5-enolpyruvoyl-6-hydroxy-2-succinyl-cyclohex-3-ene-1-carboxylate + CO2 [RHEA:25593]
Step 4 of 7: o-succinylbenzoate synthase (EC 4.2.1.113). Genes: menC (HZS55_16070, A0A7D5TN23)
  (1R,6R)-6-hydroxy-2-succinyl-cyclohexa-2,4-diene-1-carboxylate = 2-succinylbenzoate + H2O [RHEA:10196]
Step 6 of 7: 1,4-dihydroxy-2-naphthoyl-CoA synthase (EC 4.1.3.36). Genes: menB (HZS55_16055, A0A7D5T712)
  2-succinylbenzoyl-CoA + H(+) = 1,4-dihydroxy-2-naphthoyl-CoA + H2O [RHEA:26562]
